phytosterol biosynthesis (plants) in Fistulifera solaris
Subsystem of 16bestgem Fistulifera solaris, a genome-scale metabolic model of Fistulifera solaris. It holds 9 reactions and 17 genes.

1. sterol 14-demethylase
   obtusifoliol + 3 dioxygen + 3 a reduced [NADPH-hemoprotein reductase] => 4α-methyl-5α-ergosta-8,14,24(28)-trien-3β-ol + formate + 4 H2O + 3 an oxidized [NADPH-hemoprotein reductase] + H+  (cytosol)
   Genes: FisN_17Hh280 and FisN_17Lh280

2. 4α-methyl-5α-ergosta-8,14,24(28)-trien-3β-ol Δ14 reductase
   4α-methyl-5α-ergosta-8,14,24(28)-trien-3β-ol + NADPH + H+ => 4α-methylfecosterol + NADP+  (cytosol)
   Genes: (FisN_3Lh231 and FisN_3Hh231) or (FisN_15Hu228)

3. S-adenosyl-L-methionine:24-methylenelophenol C-methyltransferase
   S-adenosyl-L-methionine + 24-methylidenelophenol => H+ + (24Z)-24-ethylidenelophenol + S-adenosyl-L-homocysteine  (cytosol)
   Genes: FisN_7Hh089 and FisN_7Lh089

4. sterol 24-C-methyltransferase
   S-adenosyl-L-methionine + cycloartenol => H+ + S-adenosyl-L-homocysteine + 24-methylenecycloartanol  (cytosol)
   Genes: (FisN_7Hh089 and FisN_7Lh089) or (FisN_25Hh019 and FisN_25Lh019) or (FisN_7Hh089 and FisN_25Lh019 and FisN_7Lh089 and FisN_25Hh019)

5. Delta7-sterol 5-desaturase
   avenasterol + 2 a ferrocytochrome b5 + dioxygen + 2 H+ => 2 a ferricytochrome b5 + 2 H2O + 5-dehydroavenasterol  (cytosol)
   Genes: (FisN_4Hh096 and FisN_4Lh096) or (FisN_14Lh114 and FisN_14Hh114) or (FisN_21Hh280 and FisN_21Lh280)

6. 7-dehydrocholesterol reductase
   5-dehydroavenasterol + NADPH + H+ => isofucosterol + NADP+  (cytosol)
   Genes: FisN_11Lh261 and FisN_11Hh261

7. Delta7-sterol 5-desaturase
   episterol + dioxygen + 2 a ferrocytochrome b5 + 2 H+ => ergosta-5,7,24(28)-trien-3β-ol + 2 H2O + 2 a ferricytochrome b5  (cytosol)
   Genes: (FisN_4Hh096 and FisN_4Lh096) or (FisN_14Lh114 and FisN_14Hh114) or (FisN_21Hh280 and FisN_21Lh280)

8. 7-dehydrocholesterol reductase
   ergosta-5,7,24(28)-trien-3β-ol + NADPH + H+ => chalinasterol + NADP+  (cytosol)
   Genes: FisN_11Lh261 and FisN_11Hh261

9. RXN-22207
   chalinasterol + NADPH + H+ => 24-epi-campesterol + NADP+  (cytosol)
   Genes: FisN_3Lh231 and FisN_3Hh231